Organism: Chenopodium quinoa
Source: MapMan bin assignment (PLAZA 5.0)

Centromeric cohesion protection factor (2):
AUR62014958, LOC110730892

Separase (2):
LOC110728401, LOC110738838

MapMan bin: Cell cycle organisation > mitosis and meiosis > sister chromatid separation > cohesin dissociation
Identifier: 13.3.4.4
Parent bin: Cell cycle organisation > mitosis and meiosis > sister chromatid separation
Child terms with annotated genes: Cell cycle organisation > mitosis and meiosis > sister chromatid separation > cohesin dissociation > centromeric cohesion protection factor (SGO) (2); Cell cycle organisation > mitosis and meiosis > sister chromatid separation > cohesin dissociation > separase (ESP1) (2)
